# Butanoate metabolism - Pseudovibrio brasiliensis
KEGG pathway pbri00650
Organism: Pseudovibrio brasiliensis (Prokaryotes > Bacteria > Alphaproteobacteria > Pseudovibrio)
Derived from the reference map by orthology, which does not show that the pathway is active here.
Only part of this genome's gene assignments is listed here.
Class: Metabolism > Carbohydrate metabolism

Reactions:
* Butanal => Butanoyl-CoA. Butanal + CoA + NAD+ <=> Butanoyl-CoA + NADH + H+ (R01172, EC 1.2.1.10). Catalysed by acetaldehyde dehydrogenase / alcohol dehydrogenase: adhE (KGB56_04500).
* Poly-beta-hydroxybutyrate <=> (R)-3-((R)-3-Hydroxybutanoyloxy)butanoate. Poly-beta-hydroxybutyrate + H2O <=> Poly[(R)-3-hydroxybutanoate]x + (R)-3-((R)-3-Hydroxybutanoyloxy)butanoate (R05118, EC 3.1.1.75). Catalysed by poly(3-hydroxybutyrate) depolymerase: phaZ (KGB56_21805).
